A KEGG organism pathway
Organism: Thiobacillus denitrificans (Prokaryotes > Bacteria > Betaproteobacteria > Thiobacillus)
Derived from the reference map by orthology, which does not show that the pathway is active here.

Reactions
- 3-Chloro-2-methyldienelactone => 3-Chloro-2-methylmaleylacetate. 3-Chloro-2-methyldienelactone + H2O <=> 3-Chloro-2-methylmaleylacetate (R09220, EC 3.1.1.45). Catalysed by carboxymethylenebutenolidase: Tbd_2269.
- 2-Chloro-5-methyl-cis-dienelactone => 2-Chloro-5-methylmaleylacetate. 2-Chloro-5-methyl-cis-dienelactone + H2O <=> 2-Chloro-5-methylmaleylacetate (R09222, EC 3.1.1.45). Catalysed by carboxymethylenebutenolidase: Tbd_2269.

The pathway described above: Toluene degradation - Thiobacillus denitrificans
KEGG pathway tbd00623
Class: Metabolism > Xenobiotics biodegradation and metabolism
